Protoporphyrin-IX biosynthesis in Leptospira bandrabouensis

Class: Porphyrin-containing compound metabolism. Proteins placed by automatic annotation (unreviewed entries).

Sub-pathway: 5-aminolevulinate from L-glutamyl-tRNA(Glu)
Step 2 of 2: glutamate-1-semialdehyde 2,1-aminomutase (EC 5.4.3.8). Genes: hemL (EHR08_10740, A0A6H3NNX9)
  (S)-4-amino-5-oxopentanoate = 5-aminolevulinate [RHEA:14265]

Sub-pathway: coproporphyrinogen-III from 5-aminolevulinate
Step 1 of 4: porphobilinogen synthase (EC 4.2.1.24). Genes: hemB (EHR08_10745, A0A6H3NUQ6)
  2 5-aminolevulinate = porphobilinogen + 2 H2O + H(+) [RHEA:24064]

Sub-pathway: protoporphyrinogen-IX from coproporphyrinogen-III (AdoMet route)
Step 1 of 1: coproporphyrinogen dehydrogenase (EC 1.3.98.3). Genes: hemN (EHR08_10730, A0A6H3NPM0)
  coproporphyrinogen III + 2 S-adenosyl-L-methionine = protoporphyrinogen IX + 2 5'-deoxyadenosine + 2 L-methionine + 2 CO2 [RHEA:15425]
